Citrate cycle (TCA cycle) in Coprococcus hominis (ex Arizal et al. 2022)
Subsystem of 2763670.3 (emmamglass/ProbioticsAndWomensHealth), a genome-scale metabolic model of Coprococcus hominis (ex Arizal et al. 2022). It holds 7 reactions and 8 genes.
The model file names no subsystems; reactions are grouped by the subsystem or pathway that their identifiers have in BiGG, VMH, KEGG or MetaCyc, so a group may be only a fragment of its pathway.
The model names genes by KEGG entries, such as coo:CCU_19550. These are probably homologs, not this organism's own genes.

reaction | equation | compartment | EC | gene rule | PMID
rxn33856_c: Fumarate Hydratase | L-Malate ⇌ H2O + Fumarate | cytosol | 4.2.1.2 | coo:CCU_19550 or coo:CCU_19560 | -
rxn28116_c: Pyruvic Carboxylase | ATP + Pyruvate + H2CO3 → ADP + Phosphate + Oxaloacetate + H+ | cytosol | 6.4.1.1 | pmx:PERMA_0625 | -
rxn34204_c: Citrate Synthase | H2O + Acetyl-CoA + Oxaloacetate → CoA + H+ + Citrate | cytosol | 2.3.3.1, 2.3.3.16, 2.3.3.3 | cct:CC1_10410 or ehl:EHLA_0853 or acac:EYQ97_04220 | -
rxn33231_c: Aconitate Hydratase | Citrate ⇌ H2O + cis-Aconitate | cytosol | 4.2.1.3, 4.2.1.4 | coo:CCU_01440 | -
rxn34304_c: Aconitate Hydratase, Cytoplasmic, Putative / Citrate Hydro-Lyase/Aconitase, Putative | cis-Aconitate + H2O ⇌ Isocitrate | cytosol | 4.2.1.3 | coo:CCU_01440 | -
rxn32171_c: Isocitrate:Nadp+ Oxidoreductase | NADP + Isocitrate ⇌ NADPH + H+ + Oxalosuccinate | cytosol | 1.1.1.42 | coo:CCU_02170 | -
rxn25051_c: IDH (ambiguous) | Oxalosuccinate + H+ → CO2 + 2-Oxoglutarate | cytosol | 1.1.1.42, 4.1.1.- | coo:CCU_02170 | -